Path2Models BMID000000142248: Peptidoglycan biosynthesis
Organism: Dehalobacter sp. DCA
14 reactions and 11 genes.
The model assigns no subsystems; reactions are grouped by the KEGG pathway of their KEGG reaction, so a group may be only a fragment of its pathway. Arrows are two-way because the pipeline did not curate directions.

- H(+) + UDP-N-acetylmuramoyl-L-alanyl-D-glutamyl-6-carboxy-L-lysyl-D-alanyl-D-alanine + ADP + phosphate <-> UDP-N-acetylmuramoyl-L-alanyl-D-gamma-glutamyl-meso-2,6-diaminoheptanedioate(4-) + ATP + D-alanyl-D-alanine in the intracellular. UDP-N-acetylmuramoyl-L-alanyl-D-glutamyl-meso-2,6-diaminoheptanedioate:D-alanyl-D-alanine ligase(ADP-forming) (EC 6.3.2.10, 6.3.2.15), encoded by DHBDCA_p1482.
- H(+) + D-alanyl-D-alanine + ADP + phosphate <-> 2 D-alanine zwitterion + ATP in the intracellular. D-alanine:D-alanine ligase (ADP-forming) (EC 6.3.2.4), encoded by DHBDCA_p612.
- H(+) + ADP + UDP-N-acetyl-alpha-D-muramoyl-L-alanyl-gamma-D-glutamyl-L-lysyl-D-alanyl-D-alanine + phosphate <-> ATP + D-alanyl-D-alanine + UDP-N-acetylmuramoyl-L-alanyl-D-gamma-glutamyl-L-lysine(3-) in the intracellular. UDP-N-acetylmuramoyl-L-alanyl-D-glutamyl-L-lysine:alanyl-D-alanine ligase (ADP-forming) (EC 6.3.2.10), encoded by DHBDCA_p1482.
- H(+) + UDP-N-acetylmuramoyl-L-alanyl-D-gamma-glutamyl-meso-2,6-diaminoheptanedioate(4-) + ADP + phosphate <-> ATP + meso-2,6-diaminopimelic acid dizwitterion + UDP-N-acetylmuramoyl-L-alanyl-D-glutamate(4-) in the intracellular. UDP-N-acetylmuramoyl-L-alanyl-D-glutamate:(L)-meso-2,6-diaminoheptanedioate gamma-ligase (ADP-forming) (EC 6.3.2.13), encoded by DHBDCA_p1483.
- H(+) + ADP + phosphate + UDP-N-acetylmuramoyl-L-alanyl-D-glutamate(4-) <-> UDP-N-acetylmuramoyl-L-alaninate(3-) + ATP + D-glutamate in the intracellular. UDP-N-acetylmuramoyl-L-alanine:D-glutamate ligase(ADP-forming) (EC 6.3.2.9), encoded by DHBDCA_p1480.
- H(+) + UDP-N-acetylmuramoyl-L-alaninate(3-) + ADP + phosphate <-> ATP + L-alanine zwitterion + UDP-N-acetyl-alpha-D-muramate in the intracellular. UDP-N-acetylmuramate:L-alanine ligase (ADP-forming) (EC 6.3.2.8), encoded by DHBDCA_p1826.
- H(+) + NADH(2-) + UDP-N-acetyl-3-O-(1-carboxylatovinyl)-alpha-D-glucosamine <-> UDP-N-acetyl-alpha-D-muramate + NAD(+) in the intracellular. UDP-N-acetylmuramate:NADP+ oxidoreductase (EC 1.1.1.158), encoded by DHBDCA_p1477.
- H(+) + UDP-N-acetyl-3-O-(1-carboxylatovinyl)-alpha-D-glucosamine + NADPH <-> NADP(+) + UDP-N-acetyl-alpha-D-muramate in the intracellular. UDP-N-acetylmuramate:NADP+ oxidoreductase (EC 1.1.1.158), encoded by DHBDCA_p1477.
- H2O + Undecaprenyl diphosphate <-> H(+) + ditrans,octacis-undecaprenyl phosphate + phosphate in the intracellular. undecaprenyl-diphosphate phosphohydrolase (EC 3.6.1.27), encoded by DHBDCA_p881.
- undecaprenyldiphosphonato-N-acetylmuramoyl-L-alanyl-D-gamma-glutamyl-L-lysyl-D-alanyl-D-alanine + UMP(2-) <-> UDP-N-acetyl-alpha-D-muramoyl-L-alanyl-gamma-D-glutamyl-L-lysyl-D-alanyl-D-alanine + ditrans,octacis-undecaprenyl phosphate in the intracellular. UDPMurAc(oyl-L-Ala-D-gamma-Glu-L-Lys-D-Ala-D-Ala):undecaprenyl-phosphate phospho-N-acetylmuramoyl-pentapeptide-transferase (EC 2.7.8.13), encoded by DHBDCA_p1481.
- UDP-N-acetylmuramoyl-L-alanyl-D-glutamyl-6-carboxy-L-lysyl-D-alanyl-D-alanine + ditrans,octacis-undecaprenyl phosphate <-> N-acetylmuramoyl-L-alanyl-D-glutamyl-meso-2,6-diaminopimelyl-D-alanyl-D-alanine-diphosphoundecaprenol + UMP(2-) in the intracellular. UDP-N-acetylmuramoyl-L-alanyl-gamma-D-glutamyl-meso-2,6-diaminopimeloyl-D-alanyl-D-alanine:undecaprenyl-phosphate phospho-N-acetylmuramoyl-pentapeptide-transferase (EC 2.7.8.13), encoded by DHBDCA_p1481.
- H(+) + N-acetylmuramoyl-L-alanyl-D-glutamyl-meso-2,6-diaminopimelyl-D-alanyl-D-alanine-diphosphoundecaprenyl-N-acetylglucosamine + UDP <-> N-acetylmuramoyl-L-alanyl-D-glutamyl-meso-2,6-diaminopimelyl-D-alanyl-D-alanine-diphosphoundecaprenol + UDP-N-acetyl-alpha-D-glucosamine(2-) in the intracellular. UDP-N-acetyl-D-glucosamine:undecaprenyl-diphospho-N-acetylmuramoyl-L-alanyl-gamma-D-glutamyl-meso-2,6-diaminopimeloyl-D-alanyl-D-alanine 4-beta-N-acetylglucosaminlytransferase (EC 2.4.1.227), encoded by DHBDCA_p1478.
- UDP-N-acetyl-alpha-D-glucosamine(2-) + phosphoenolpyruvate <-> UDP-N-acetyl-3-O-(1-carboxylatovinyl)-alpha-D-glucosamine + phosphate in the intracellular. Phosphoenolpyruvate:UDP-N-acetyl-D-glucosamine 1-carboxyvinyl-transferase (EC 2.5.1.7), encoded by DHBDCA_p1476 or DHBDCA_p2866.
- H(+) + undecaprenyldiphosphonato-N-acetyl-(N-acetylglucosaminyl)muramoyl-L-alanyl-gamma-D-glutamyl-L-lysyl-D-alanyl-D-alanine + UDP <-> undecaprenyldiphosphonato-N-acetylmuramoyl-L-alanyl-D-gamma-glutamyl-L-lysyl-D-alanyl-D-alanine + UDP-N-acetyl-alpha-D-glucosamine(2-) in the intracellular. UDP-N-acetyl-D-glucosamine:N-acetyl-alpha-D-muramyl(oyl-L-Ala-gamma-D-Glu-L-Lys-D-Ala-D-Ala)-diphosphoundecaprenol 4-beta-N-acetylglucosaminlytransferase (EC 2.4.1.227), encoded by DHBDCA_p1478.

Genes: DHBDCA_p1482, DHBDCA_p1483, DHBDCA_p1826, DHBDCA_p1480, DHBDCA_p612, DHBDCA_p1476, DHBDCA_p2866, DHBDCA_p1477, DHBDCA_p881, DHBDCA_p1478, DHBDCA_p1481